# Arginine biosynthesis - Bradyrhizobium commune
KEGG pathway bcou00220
Organism: Bradyrhizobium commune (Prokaryotes > Bacteria > Alphaproteobacteria > Bradyrhizobium)
Derived from the reference map by orthology, which does not show that the pathway is active here.
Class: Metabolism > Amino acid metabolism

Ornithine biosynthesis, glutamate => ornithine (module M00028, complete in this genome)
(1) L-Glutamate => N-Acetyl-L-glutamate. Acetyl-CoA + L-Glutamate <=> CoA + N-Acetyl-L-glutamate (R00259, EC 2.3.1.1). Catalysed by glutamate N-acetyltransferase / amino-acid N-acetyltransferase: argJ (IC761_02950).
(2) N-Acetyl-L-glutamate => N-Acetyl-L-glutamate 5-phosphate. ATP + N-Acetyl-L-glutamate <=> ADP + N-Acetyl-L-glutamate 5-phosphate (R02649, EC 2.7.2.8). Catalysed by acetylglutamate kinase: argB (IC761_04160).
(3) N-Acetyl-L-glutamate 5-phosphate => N-Acetyl-L-glutamate 5-semialdehyde. N-Acetyl-L-glutamate 5-semialdehyde + Orthophosphate + NADP+ <=> N-Acetyl-L-glutamate 5-phosphate + NADPH + H+ (R03443, EC 1.2.1.38). Catalysed by N-acetyl-gamma-glutamyl-phosphate reductase: argC (IC761_19540).
(4) N-Acetyl-L-glutamate 5-semialdehyde => N-Acetylornithine. N-Acetylornithine + 2-Oxoglutarate <=> N-Acetyl-L-glutamate 5-semialdehyde + L-Glutamate (R02283, EC 2.6.1.11). Catalysed by acetylornithine/N-succinyldiaminopimelate aminotransferase: IC761_34535, IC761_17955.
(5) N-Acetylornithine => L-Ornithine. N-Acetylornithine + H2O <=> Acetate + L-Ornithine (R00669, EC 3.5.1.16). Catalysed by acetylornithine deacetylase: argE (IC761_14415), IC761_17920, IC761_20470. Alternatively: N-Acetylornithine + L-Glutamate <=> L-Ornithine + N-Acetyl-L-glutamate (R02282, EC 2.3.1.35). Catalysed by glutamate N-acetyltransferase / amino-acid N-acetyltransferase: argJ.

Arginine biosynthesis, ornithine => arginine (module M00844, complete in this genome)
(1) Carbamoyl phosphate + L-Ornithine => L-Citrulline. Carbamoyl phosphate + L-Ornithine <=> Orthophosphate + L-Citrulline (R01398, EC 2.1.3.3). Catalysed by ornithine carbamoyltransferase: argF (IC761_34530).
(2) L-Citrulline + L-Aspartate => N-(L-Arginino)succinate. ATP + L-Citrulline + L-Aspartate <=> AMP + Diphosphate + N-(L-Arginino)succinate (R01954, EC 6.3.4.5). Catalysed by argininosuccinate synthase: argG (IC761_01565).
(3) N-(L-Arginino)succinate => L-Arginine + Fumarate. N-(L-Arginino)succinate <=> Fumarate + L-Arginine (R01086, EC 4.3.2.1). Catalysed by argininosuccinate lyase: argH (IC761_33040).

Ornithine-ammonia cycle (module M00978, partly present)
(1) Ammonia => L-Glutamine. ATP + L-Glutamate + Ammonia <=> ADP + Orthophosphate + L-Glutamine (R00253, EC 6.3.1.2). Catalysed by glutamine synthetase: IC761_34655, glnA (IC761_16400), IC761_20400.
(2) L-Glutamine => Carbamoyl phosphate. 2 ATP + L-Glutamine + HCO3- + H2O <=> 2 ADP + Orthophosphate + L-Glutamate + Carbamoyl phosphate (R00575, EC 6.3.5.5). Catalysed by carbamoyl-phosphate synthase large subunit: carB (IC761_29605); carbamoyl-phosphate synthase small subunit: carA (IC761_29570).
(3) Carbamoyl phosphate => L-Citrulline. Reaction R01398 (argF), as in step 1 of module M00844.
(4) L-Citrulline => N-(L-Arginino)succinate. Reaction R01954 (argG), as in step 2 of module M00844.
(5) N-(L-Arginino)succinate => L-Arginine. Reaction R01086 (argH), as in step 3 of module M00844.
(6) L-Arginine => CO2 + Ammonia. Reaction R13308. No gene is listed for this step.

Further reactions
N-Acetyl-L-citrulline => L-Citrulline. N-Acetyl-L-citrulline + H2O <=> Acetate + L-Citrulline (R09107, EC 3.5.1.16). Catalysed by acetylornithine deacetylase: argE, IC761_17920, IC761_20470.
L-Arginine => L-Ornithine + Urea. L-Arginine + H2O <=> L-Ornithine + Urea (R00551, EC 3.5.3.1). Catalysed by arginase: rocF (IC761_10915).
L-Glutamine => Ammonia. L-Glutamine + H2O <=> L-Glutamate + Ammonia (R00256, EC 3.5.1.2, 6.3.5.5). Catalysed by glutaminase: glsA (IC761_07080), glsA (IC761_17070), glsA (IC761_21485); carbamoyl-phosphate synthase large subunit: carB; carbamoyl-phosphate synthase small subunit: carA; phosphoribosylformylglycinamidine synthase subunit PurQ / glutaminase: purQ (IC761_12970).
Urea <=> Urea-1-carboxylate. ATP + Urea + HCO3- <=> ADP + Orthophosphate + Urea-1-carboxylate (R00774, EC 6.3.4.6). Catalysed by urea/guanidine carboxylase: IC761_30585.
Urea-1-carboxylate => CO2. Urea-1-carboxylate + H2O <=> 2 CO2 + 2 Ammonia (R00005, EC 3.5.1.54). Catalysed by allophanate hydrolase: atzF (IC761_34795), atzF (IC761_12620).
Urea => Ammonia + HCO3-. Urea + 2 H2O <=> HCO3- + 2 Ammonia (R13420, EC 3.5.1.5). Catalysed by urease subunit alpha: ureC (IC761_05305); urease subunit beta: IC761_05295; urease subunit gamma: IC761_05290.
2-Oxoglutarate => L-Glutamate. L-Aspartate + 2-Oxoglutarate <=> Oxaloacetate + L-Glutamate (R00355, EC 2.6.1.1). Catalysed by aspartate aminotransferase: IC761_30360, IC761_31190.

Modules complete in this genome
Ornithine biosynthesis, glutamate => ornithine (M00028)
Arginine biosynthesis, ornithine => arginine (M00844)
